Pathway: FoxO signaling pathway - Pelodiscus sinensis (Chinese soft-shelled turtle)
KEGG pathway pss04068
Organism: Pelodiscus sinensis (Chinese soft-shelled turtle) (Eukaryotes > Animals > Reptiles > Testudines)
Projected from a reference pathway through KEGG orthologs, so not all of it need apply to this organism.
Class: Environmental Information Processing > Signal transduction

Interactions and regulation (reference wiring, genes placed by orthology):
TGFB2/TGFB3 activates TGFBR1/TGFBR2/102457599 [TGFBR2].
TGFBR1/TGFBR2/102457599 [TGFBR2] activates SMAD3.
ADP activates STK11.
STK11 activates PRKAA1 group (PRKAA1, PRKAA2, PRKAB2, PRKAB1, PRKAG2, PRKAG1, PRKAG3) and FOXO1/FOXO3/FOXO4 by phosphorylation.
PRKAA1 group activates FOXO1/FOXO3/FOXO4 by phosphorylation.
AMP activates STK11.
SMAD4/142819666 [SMAD4] activates SMAD3.
MAPK9/MAPK8/MAPK10 activates FOXO1/FOXO3/FOXO4 by phosphorylation.
STK4 activates FOXO1/FOXO3/FOXO4 by phosphorylation.
NLK inhibits FOXO1/FOXO3/FOXO4 by phosphorylation.
IGF1 activates IGF1R.
IGF1R activates IRS1/IRS4.
IRS1/IRS4 activates PIK3CA group (PIK3CA, PIK3CD, PIK3CB, PIK3R1, PIK3R3, PIK3R2, 102462482 [PIK3CA_B_D]).
PIK3CA group activates Phosphatidylinositol-3,4,5-trisphosphate.
Phosphatidylinositol-3,4,5-trisphosphate activates PDPK1.
PDPK1 activates CHUK/IKBKB, AKT3/AKT1/AKT2 and SGK1/SGK2/SGK3 by phosphorylation.
SGK1/SGK2/SGK3 inhibits FOXO1/FOXO3/FOXO4 by phosphorylation.
AKT3/AKT1/AKT2 activates CHUK/IKBKB by phosphorylation.
AKT3/AKT1/AKT2 inhibits FOXO1/FOXO3/FOXO4 by phosphorylation.
CHUK/IKBKB inhibits FOXO1/FOXO3/FOXO4 by phosphorylation.
CHUK/IKBKB inhibits PTEN.
PTEN inhibits Phosphatidylinositol-3,4,5-trisphosphate by dephosphorylation.
INS activates INSR.
INSR activates IRS1/IRS4.
SETD7 inhibits FOXO1/FOXO3/FOXO4 by methylation.
L-Glutamate activates GRM1.
GRM1 binds HOMER1/HOMER3/HOMER2.
HOMER1/HOMER3/HOMER2 indirectly activates PIK3CA group.
IL6 indirectly activates STAT3.
STAT3 activates FOXO1/FOXO3/FOXO4.
IL10/102453958 [IL10] indirectly activates STAT3.
CSNK1E activates FOXO1/FOXO3/FOXO4 by phosphorylation.
MAPK14 group (MAPK14, MAPK13, MAPK11, MAPK12) activates FOXO1/FOXO3/FOXO4 by phosphorylation.
CDK2 inhibits FOXO1/FOXO3/FOXO4 by phosphorylation.
USP7 inhibits FOXO1/FOXO3/FOXO4.
FOXO1/FOXO3/FOXO4 induces expression of CCNB1/CCNB2, CCND1/CCND2, CCNG2, 102449535 [CDKN2B]/102450272 [CDKN2B], CDKN1A/102453637 [CDKN1A], CDKN1B, RBL2, PLK1 group (PLK1, PLK2, PLK3, PLK4), GADD45G/GADD45A/GADD45B, FASLG, BCL2L11, TNFSF10, BCL6, BNIP3, ATG12, GABARAP/GABARAPL2/GABARAPL1, CAT, SOD2, ATM, PCK1/106731579 [pckA], G6PC2 group (G6PC2, G6PC3, 102443751 [G6PC], 102443987 [G6PC]), IL7R, KLF2, S1PR1/S1PR4, RAG1/RAG2 and FBXO25/FBXO32.
EGF activates EGFR.
EGFR activates GRB2.
GRB2 activates SOS1/SOS2.
SOS1/SOS2 activates HRAS group (HRAS, KRAS, NRAS, 102447251 [KRAS]).
HRAS group activates BRAF/RAF1.
BRAF/RAF1 activates MAP2K1/MAP2K2 by phosphorylation.
MAP2K1/MAP2K2 activates MAPK1/MAPK3 by phosphorylation.
MAPK1/MAPK3 inhibits FOXO1/FOXO3/FOXO4 by phosphorylation.

Genes:
PIK3CA (102448624): LOW QUALITY PROTEIN: phosphatidylinositol 4,5-bisphosphate 3-kinase catalytic subunit alpha isoform [K00922; EC 2.7.1.153]
PIK3CD (102459577): phosphatidylinositol 4,5-bisphosphate 3-kinase catalytic subunit delta isoform [K00922; EC 2.7.1.153]
PIK3CB (102461096): phosphatidylinositol 4,5-bisphosphate 3-kinase catalytic subunit beta isoform isoform X1 [K00922; EC 2.7.1.153]
102462482: phosphatidylinositol 4,5-bisphosphate 3-kinase catalytic subunit alpha isoform-like [K00922; EC 2.7.1.153]
102443751: glucose-6-phosphatase-like [K01084; EC 3.1.3.9]
102443987: glucose-6-phosphatase [K01084; EC 3.1.3.9]
G6PC2 (102461034): glucose-6-phosphatase 2 [K01084; EC 3.1.3.9]
G6PC3 (106731647): glucose-6-phosphatase 3 [K01084; EC 3.1.3.9]
PTEN (102443573): phosphatidylinositol 3,4,5-trisphosphate 3-phosphatase and dual-specificity protein phosphatase PTEN [K01110; EC 3.1.3.16, 3.1.3.48, 3.1.3.67]
PCK1 (102462679): phosphoenolpyruvate carboxykinase, cytosolic [GTP] isoform X1 [K01596; EC 4.1.1.32]
106731579: LOW QUALITY PROTEIN: phosphoenolpyruvate carboxykinase [GTP], mitochondrial-like [K01596; EC 4.1.1.32]
CDK2 (102459974): cyclin-dependent kinase 2 isoform X1 [K02206; EC 2.7.11.22]
PIK3R1 (102449585): phosphatidylinositol 3-kinase regulatory subunit alpha isoform X1 [K02649]
PIK3R3 (102457516): phosphatidylinositol 3-kinase regulatory subunit gamma [K02649]
PIK3R2 (102462122): phosphoinositide-3-kinase regulatory subunit alpha/beta/delta [K02649]
HRAS (102457627): GTPase HRas isoform X1 [K02833]
SOS1 (102453319): son of sevenless homolog 1 [K03099]
SOS2 (102458741): son of sevenless homolog 2 [K03099]
CAT (102459642): catalase [K03781; EC 1.11.1.6]
SKP2 (102445640): S-phase kinase-associated protein 2 isoform X1 [K03875]
S1PR1 (102461395): sphingosine 1-phosphate receptor 1 [K04288]
S1PR4 (102456195): sphingosine 1-phosphate receptor 4 [K04293]
EGF (102453328): pro-epidermal growth factor isoform X1 [K04357]
EGFR (102443405): epidermal growth factor receptor isoform X2 [K04361; EC 2.7.10.1]
GRB2 (102463609): growth factor receptor-bound protein 2 [K04364]
BRAF (102448997): serine/threonine-protein kinase B-raf isoform X3 [K04365; EC 2.7.11.1]
RAF1 (102458748): RAF proto-oncogene serine/threonine-protein kinase isoform X1 [K04366; EC 2.7.11.1]
MAP2K1 (102443595): dual specificity mitogen-activated protein kinase kinase 1 isoform X1 [K04368; EC 2.7.12.2]
MAP2K2 (102457075): dual specificity mitogen-activated protein kinase kinase 2 [K04369; EC 2.7.12.2]
MAPK1 (102453948): mitogen-activated protein kinase 1 [K04371; EC 2.7.11.24]
MAPK3 (142825561): mitogen-activated protein kinase 3 [K04371; EC 2.7.11.24]
TGFBR2 (102444710): TGF-beta receptor type-2 isoform X1 [K04388; EC 2.7.11.30]
102457599: TGF-beta receptor type-2-like isoform X1 [K04388; EC 2.7.11.30]
FASLG (102460695): LOW QUALITY PROTEIN: tumor necrosis factor ligand superfamily member 6 [K04389]
GADD45G (102447859): growth arrest and DNA damage-inducible protein GADD45 gamma [K04402]
GADD45A (102457123): growth arrest and DNA damage-inducible protein GADD45 alpha [K04402]
GADD45B (102460773): growth arrest and DNA damage-inducible protein GADD45 beta [K04402]
STK4 (102454656): serine/threonine-protein kinase 4 isoform X1 [K04411]
MAPK9 (102453224): mitogen-activated protein kinase 9 isoform X1 [K04440; EC 2.7.11.24]
MAPK8 (102459702): mitogen-activated protein kinase 8 isoform X1 [K04440; EC 2.7.11.24]
MAPK10 (102460734): mitogen-activated protein kinase 10 isoform X1 [K04440; EC 2.7.11.24]
MAPK14 (102448785): mitogen-activated protein kinase 14 isoform X1 [K04441; EC 2.7.11.24]
MAPK13 (102455939): mitogen-activated protein kinase 13 isoform X1 [K04441; EC 2.7.11.24]
MAPK11 (102462429): mitogen-activated protein kinase 11 [K04441; EC 2.7.11.24]
MAPK12 (102462672): mitogen-activated protein kinase 12 isoform X1 [K04441; EC 2.7.11.24]
AKT3 (102448379): RAC-gamma serine/threonine-protein kinase isoform X1 [K04456; EC 2.7.11.1]
AKT1 (102453850): RAC-alpha serine/threonine-protein kinase [K04456; EC 2.7.11.1]
AKT2 (106732780): RAC-beta serine/threonine-protein kinase [K04456; EC 2.7.11.1]
CHUK (102454064): inhibitor of nuclear factor kappa-B kinase subunit alpha [K04467; EC 2.7.11.10]
NLK (102445212): serine/threonine-protein kinase NLK isoform X1 [K04468; EC 2.7.11.24]
CREBBP (102447947): LOW QUALITY PROTEIN: CREB-binding protein [K04498; EC 2.3.1.48]
EP300 (102451352): histone acetyltransferase p300 isoform X8 [K04498; EC 2.3.1.48]
SMAD4 (102451711): mothers against decapentaplegic homolog 4 [K04501]
142819666: mothers against decapentaplegic homolog 4 [K04501]
CCND1 (102457993): G1/S-specific cyclin-D1 [K04503]
INS (102445198): insulin [K04526]
INSR (102459083): insulin receptor isoform X1 [K04527; EC 2.7.10.1]
SOD2 (102443382): superoxide dismutase [Mn], mitochondrial [K04564; EC 1.15.1.1]
GRM1 (102460135): metabotropic glutamate receptor 1 [K04603]
TGFBR1 (142818178): TGF-beta receptor type-1 isoform X1 [K04674; EC 2.7.11.30]
102449535: cyclin-dependent kinase 4 inhibitor B-like [K04685]
102450272: cyclin-dependent kinase 4 inhibitor B-like [K04685]
STAT3 (102460388): LOW QUALITY PROTEIN: signal transducer and activator of transcription 3 [K04692]
TNFSF10 (102460636): tumor necrosis factor ligand superfamily member 10 isoform X1 [K04721]
ATM (102462597): serine-protein kinase ATM [K04728; EC 2.7.11.1]
IL7R (102449770): interleukin 7 receptor [K05072]
IGF1R (102455576): insulin-like growth factor 1 receptor [K05087; EC 2.7.10.1]
IL6 (102450313): interleukin-6 [K05405]
IL10 (102453719): interleukin-10-like [K05443]
102453958: interleukin-10-like [K05443]
IGF1 (102454948): insulin-like growth factor 1 precursor [K05459]
CCNB1 (102448879): G2/mitotic-specific cyclin-B1 [K05868]
PDPK1 (102460679): 3-phosphoinositide-dependent protein kinase 1 isoform X1 [K06276; EC 2.7.11.1]
CDKN1B (102452459): cyclin-dependent kinase inhibitor 1B [K06624]
CDKN1A (102450716): cyclin-dependent kinase inhibitor 1 [K06625]
102453637: cyclin-dependent kinase inhibitor 1-like isoform X1 [K06625]
PLK1 (102446825): serine/threonine-protein kinase PLK1 [K06631; EC 2.7.11.21]
MDM2 (102447336): E3 ubiquitin-protein ligase Mdm2 [K06643; EC 2.3.2.27]
IRS4 (102457842): insulin receptor substrate 2 [K07187]
SLC2A4 (102445527): MFS transporter, SP family, solute carrier family 2 (facilitated glucose transporter), member 4 [K07191]
PRKAA1 (102444277): 5'-AMP-activated protein kinase catalytic subunit alpha-1 isoform X1 [K07198; EC 2.7.11.31]
PRKAA2 (102459596): 5'-AMP-activated protein kinase catalytic subunit alpha-2 isoform X1 [K07198; EC 2.7.11.31]
PRKAB2 (102458779): 5'-AMP-activated protein kinase, regulatory beta subunit [K07199]
PRKAB1 (102462692): 5'-AMP-activated protein kinase, regulatory beta subunit [K07199]
PRKAG2 (102462081): 5'-AMP-activated protein kinase, regulatory gamma subunit [K07200]
PRKAG1 (142818933): 5'-AMP-activated protein kinase, regulatory gamma subunit [K07200]
PRKAG3 (142830128): 5'-AMP-activated protein kinase, regulatory gamma subunit [K07200]
FOXO1 (102449767): LOW QUALITY PROTEIN: forkhead box protein O1 [K07201]
IKBKB (102454676): inhibitor of nuclear factor kappa-B kinase subunit beta [K07209; EC 2.7.11.10]
STK11 (102460756): serine/threonine-protein kinase STK11 isoform X1 [K07298; EC 2.7.11.1]
102447251: LOW QUALITY PROTEIN: GTPase KRas-like [K07827]
KRAS (102450646): GTPase KRas isoform X4 [K07827]
NRAS (102447991): GTPase NRas [K07828]
ATG12 (102447537): ubiquitin-like protein ATG12 [K08336]
GABARAP (102444496): gamma-aminobutyric acid receptor-associated protein [K08341]
GABARAPL2 (102449838): gamma-aminobutyric acid receptor-associated protein-like 2 isoform X3 [K08341]
GABARAPL1 (102460066): gamma-aminobutyric acid receptor-associated protein-like 1 [K08341]
PLK2 (102453466): serine/threonine-protein kinase PLK2 [K08861; EC 2.7.11.21]
PLK3 (102452285): serine/threonine-protein kinase PLK3 [K08862; EC 2.7.11.21]
PLK4 (102462374): serine/threonine-protein kinase PLK4 [K08863; EC 2.7.11.21]
CSNK1E (102445801): casein kinase I isoform X1 [K08960; EC 2.7.11.1]
FOXG1 (102459393): forkhead box protein G1 [K09385]
FOXO3 (102455970): forkhead box protein O3 [K09408]
CCNG2 (102461591): cyclin-G2 [K10146]
CCND2 (102462674): G1/S-specific cyclin-D2 [K10151]
FBXO25 (102450898): F-box only protein 25 isoform X1 [K10305]
FBXO32 (102461456): F-box only protein 32 [K10305]
RAG1 (102463645): V(D)J recombination-activating protein 1 [K10628; EC 2.3.2.27]
RAG2 (102463895): recombination-activating protein 2 [K10988]
SIRT1 (102446525): NAD-dependent protein deacetylase sirtuin-1 [K11411; EC 2.3.1.286]
SETD7 (102461649): histone-lysine N-methyltransferase SETD7 [K11431; EC 2.1.1.364]
USP7 (102452147): ubiquitin carboxyl-terminal hydrolase 7 isoform X1 [K11838; EC 3.4.19.12]
FOXO4 (102454773): forkhead box protein O4 [K12358]
SGK1 (102450219): LOW QUALITY PROTEIN: serine/threonine-protein kinase Sgk1 [K13302; EC 2.7.11.1]
SGK2 (102463821): serine/threonine-protein kinase Sgk2 isoform X1 [K13303; EC 2.7.11.1]
SGK3 (102451137): serine/threonine-protein kinase Sgk3 isoform X1 [K13304; EC 2.7.11.1]
TGFB2 (102452874): transforming growth factor beta-2 proprotein [K13376]
TGFB3 (102456369): transforming growth factor beta-3 proprotein [K13377]
HOMER1 (102445880): homer protein homolog 1 isoform X1 [K15010]
HOMER3 (102448837): homer protein homolog 3 [K15010]
HOMER2 (102462249): homer protein homolog 2 [K15010]
BNIP3 (102449344): BCL2/adenovirus E1B 19 kDa protein-interacting protein 3 [K15464]
BCL6 (102450488): B-cell lymphoma 6 protein isoform X1 [K15618]
IRS1 (102443394): insulin receptor substrate 1 [K16172]
RBL2 (102445416): retinoblastoma-like protein 2 [K16332]
BCL2L11 (102449034): Bcl-2-like protein 11 [K16341]
KLF2 (102448409): Krueppel-like factor 2 [K17845]
CCNB2 (102454875): G2/mitotic-specific cyclin-B2 [K21770]
SMAD3 (102449871): mothers against decapentaplegic homolog 3 [K23605]
